Thiamine diphosphate biosynthesis in Klebsiella indica

Class: Cofactor biosynthesis. Proteins placed by automatic annotation (unreviewed entries).

Sub-pathway: 4-methyl-5-(2-phosphoethyl)-thiazole from 5-(2-hydroxyethyl)-4-methylthiazole
Step 1 of 1: hydroxyethylthiazole kinase (EC 2.7.1.50). Genes: thiM (FE839_06115, A0A5R9LLJ6)
  5-(2-hydroxyethyl)-4-methylthiazole + ATP = 4-methyl-5-(2-phosphooxyethyl)-thiazole + ADP + H(+) [RHEA:24212]

Sub-pathway: thiamine phosphate from 4-amino-2-methyl-5-diphosphomethylpyrimidine and 4-methyl-5-(2-phosphoethyl)-thiazole
Step 1 of 1: thiamine phosphate synthase (EC 2.5.1.3). Genes: thiE (FE839_20620, A0A5R9LCR5)
  4-methyl-5-(2-phosphooxyethyl)-thiazole + 4-amino-2-methyl-5-(diphosphooxymethyl)pyrimidine + H(+) = thiamine phosphate + diphosphate [RHEA:22328]
  2-[(2R,5Z)-2-carboxy-4-methylthiazol-5(2H)-ylidene]ethyl phosphate + 4-amino-2-methyl-5-(diphosphooxymethyl)pyrimidine + 2 H(+) = thiamine phosphate + CO2 + diphosphate [RHEA:47844]
  2-(2-carboxy-4-methylthiazol-5-yl)ethyl phosphate + 4-amino-2-methyl-5-(diphosphooxymethyl)pyrimidine + 2 H(+) = thiamine phosphate + CO2 + diphosphate [RHEA:47848]

Sub-pathway: thiamine phosphate from thiamine
Step 1 of 1: thiamine kinase (EC 2.7.1.89). Genes: thiK (FE839_12785, A0A5R9LH42)
  thiamine + ATP = thiamine phosphate + ADP + H(+) [RHEA:12012]

Sub-pathway: thiamine diphosphate from thiamine phosphate
Step 1 of 1: thiamine-phosphate kinase (EC 2.7.4.16). Genes: thiL (FE839_00765, A0A5R9LQA5)
  thiamine phosphate + ATP = thiamine diphosphate + ADP [RHEA:15913]

Not placed at a step:
Member: tRNA uracil 4-sulfurtransferase (EC 2.8.1.4). Genes: thiI (FE839_00735, A0A5R9LPY5)
  [ThiI sulfur-carrier protein]-S-sulfanyl-L-cysteine + a uridine in tRNA + 2 reduced [2Fe-2S]-[ferredoxin] + ATP + H(+) = [ThiI sulfur-carrier protein]-L-cysteine + a 4-thiouridine in tRNA + 2 oxidized [2Fe-2S]-[ferredoxin] + AMP + diphosphate [RHEA:24176]
  [ThiS sulfur-carrier protein]-C-terminal Gly-Gly-AMP + S-sulfanyl-L-cysteinyl-[cysteine desulfurase] + AH2 = [ThiS sulfur-carrier protein]-C-terminal-Gly-aminoethanethioate + L-cysteinyl-[cysteine desulfurase] + A + AMP + 2 H(+) [RHEA:43340]
Member: phosphomethylpyrimidine synthase (EC 4.1.99.17). Genes: thiC (FE839_20625, A0A5R9LD69)
  5-amino-1-(5-phospho-beta-D-ribosyl)imidazole + S-adenosyl-L-methionine = 4-amino-2-methyl-5-(phosphooxymethyl)pyrimidine + CO + 5'-deoxyadenosine + formate + L-methionine + 3 H(+) [RHEA:24840]
Member: thiazole synthase (EC 2.8.1.10). Genes: thiG (FE839_20605, A0A5R9LCE2)
  [ThiS sulfur-carrier protein]-C-terminal-Gly-aminoethanethioate + 2-iminoacetate + 1-deoxy-D-xylulose 5-phosphate = [ThiS sulfur-carrier protein]-C-terminal Gly-Gly + 2-[(2R,5Z)-2-carboxy-4-methylthiazol-5(2H)-ylidene]ethyl phosphate + 2 H2O + H(+) [RHEA:26297]
Member: aminopyrimidine aminohydrolase (EC 3.5.99.2). Genes: FE839_22475 (A0A5R9L8Z8)
  4-amino-5-aminomethyl-2-methylpyrimidine + H2O = 4-amino-5-hydroxymethyl-2-methylpyrimidine + NH4(+) [RHEA:31799]
  thiamine + H2O = 5-(2-hydroxyethyl)-4-methylthiazole + 4-amino-5-hydroxymethyl-2-methylpyrimidine + H(+) [RHEA:17509]
Other members. Genes: thiD (FE839_06110, A0A5R9LLJ5)
